Taurine and hypotaurine metabolism - Enterobacter pasteurii
KEGG pathway ept00430
Organism: Enterobacter pasteurii (Prokaryotes > Bacteria > Enterobacteria > Enterobacter)
Derived from the reference map by orthology, which does not show that the pathway is active here.
Class: Metabolism > Metabolism of other amino acids

[Phosphate acetyltransferase-acetate kinase pathway, acetyl-CoA => acetate (module M00579, complete in this genome)]
(1) Acetyl-CoA <=> Acetyl phosphate. Acetyl-CoA + Orthophosphate <=> CoA + Acetyl phosphate (R00230, EC 2.3.1.8). Catalysed by phosphate acetyltransferase: pta (HWQ17_20345).
(2) Acetyl phosphate <=> Acetate. ATP + Acetate <=> ADP + Acetyl phosphate (R00315, EC 2.7.2.1). Catalysed by acetate kinase: ackA (HWQ17_20350).

[Further reactions]
Taurine => 5-L-Glutamyl-taurine. (5-L-Glutamyl)-peptide + Taurine <=> Peptide + 5-L-Glutamyl-taurine (R01687, EC 2.3.2.2). Catalysed by gamma-glutamyltranspeptidase / glutathione hydrolase: ggt (HWQ17_14855).
Taurine => Aminoacetaldehyde + Sulfite. Taurine + 2-Oxoglutarate + Oxygen <=> Sulfite + Aminoacetaldehyde + Succinate + CO2 (R05320, EC 1.14.11.17). Catalysed by taurine dioxygenase: tauD (HWQ17_07940).

[Modules complete in this genome]
Phosphate acetyltransferase-acetate kinase pathway, acetyl-CoA => acetate (M00579)
